Benzoate degradation - Legionella geestiana
KEGG pathway lgt00362
Organism: Legionella geestiana (Prokaryotes > Bacteria > other Gammaproteobacteria > Legionella)
Genes are placed on KEGG's reference pathway by orthology. The organism may not use every step.
Class: Metabolism > Xenobiotics biodegradation and metabolism

## Reactions
3-Oxoadipyl-CoA => Succinyl-CoA + Acetyl-CoA. Succinyl-CoA + Acetyl-CoA <=> CoA + 3-Oxoadipyl-CoA (R00829, EC 2.3.1.16). Catalysed by acetyl-CoA acyltransferase: E4T54_01990.
Parapyruvate => Pyruvate. Parapyruvate <=> 2 Pyruvate (R00008, EC 4.1.3.17). Catalysed by 4-hydroxy-4-methyl-2-oxoglutarate aldolase: E4T54_09495.
3-Hydroxypimeloyl-CoA => 3-Oxopimeloyl-CoA. 3-Hydroxypimeloyl-CoA + NAD+ <=> 3-Oxopimeloyl-CoA + NADH + H+ (R05305, EC 1.1.1.35). Catalysed by 3-hydroxyacyl-CoA dehydrogenase / enoyl-CoA hydratase / 3-hydroxybutyryl-CoA epimerase: E4T54_01430; 3-hydroxyacyl-CoA dehydrogenase: E4T54_01995.
3-Oxopimeloyl-CoA => Glutaryl-CoA. 3-Oxopimeloyl-CoA + CoA <=> Glutaryl-CoA + Acetyl-CoA (R05586, EC 2.3.1.16). Catalysed by acetyl-CoA acyltransferase: E4T54_01990.
Glutaryl-CoA => Crotonoyl-CoA. Glutaryl-CoA + Electron-transferring flavoprotein <=> Crotonoyl-CoA + Reduced electron-transferring flavoprotein + CO2 (R02488, EC 1.3.8.6). Catalysed by glutaryl-CoA dehydrogenase: E4T54_03625.
Crotonoyl-CoA => (S)-3-Hydroxybutanoyl-CoA. (S)-3-Hydroxybutanoyl-CoA <=> Crotonoyl-CoA + H2O (R03026, EC 4.2.1.17). Catalysed by 3-hydroxyacyl-CoA dehydrogenase / enoyl-CoA hydratase / 3-hydroxybutyryl-CoA epimerase: E4T54_01430.
Acetoacetyl-CoA => Acetyl-CoA. 2 Acetyl-CoA <=> CoA + Acetoacetyl-CoA (R00238, EC 2.3.1.16, 2.3.1.9). Catalysed by acetyl-CoA C-acetyltransferase: E4T54_01435, E4T54_02740; acetyl-CoA acyltransferase: E4T54_01990.
4-Carboxy-4-hydroxy-2-oxoadipate <=> Oxaloacetate + Pyruvate (R00350, EC 4.1.3.17). Catalysed by 4-hydroxy-4-methyl-2-oxoglutarate aldolase: E4T54_09495.
